Chromatin organisation > post-translational histone modification > histone methylation > lysine methylation > histone H3K9 methylation > histone H3K9 methyltransferase (KYP)
Physcomitrium patens, MapMan bin assignment (MapMan store resource 542)

Identifier: 12.3.1.1.8.1
Parent bin: Chromatin organisation > post-translational histone modification > histone methylation > lysine methylation > histone H3K9 methylation

Genes assigned to this bin (2):
- pp3c12_13280v3.1
- pp3c4_9720v3.1
